Cellular respiration > oxidative phosphorylation > NADH dehydrogenase complex > non-core modules
Lactuca sativa, MapMan bin assignment (PLAZA 5.0)

Identifier: 2.4.1.4
Parent bin: Cellular respiration > oxidative phosphorylation > NADH dehydrogenase complex
Child terms with annotated genes: Cellular respiration > oxidative phosphorylation > NADH dehydrogenase complex > non-core modules > alpha subcomplex (15); Cellular respiration > oxidative phosphorylation > NADH dehydrogenase complex > non-core modules > carbonic anhydrase component (gamma-CA) (2); Cellular respiration > oxidative phosphorylation > NADH dehydrogenase complex > non-core modules > component CAL (1); Cellular respiration > oxidative phosphorylation > NADH dehydrogenase complex > non-core modules > beta subcomplex (11); Cellular respiration > oxidative phosphorylation > NADH dehydrogenase complex > non-core modules > component NduFS4 (4); Cellular respiration > oxidative phosphorylation > NADH dehydrogenase complex > non-core modules > component NduFS5 (1); Cellular respiration > oxidative phosphorylation > NADH dehydrogenase complex > non-core modules > component NduFS6 (1); Cellular respiration > oxidative phosphorylation > NADH dehydrogenase complex > non-core modules > component NDUFC1 (1); Cellular respiration > oxidative phosphorylation > NADH dehydrogenase complex > non-core modules > component NDUFC2 (1); Cellular respiration > oxidative phosphorylation > NADH dehydrogenase complex > non-core modules > component P1 (1); Cellular respiration > oxidative phosphorylation > NADH dehydrogenase complex > non-core modules > component P2 (2)

Cellular respiration > oxidative phosphorylation > NADH dehydrogenase complex > non-core modules > alpha subcomplex (15):
- Lsat_1_v5_gn_9_56860
- Lsat_1_v5_gn_5_49720
- Lsat_1_v5_gn_5_51221
- Lsat_1_v5_gn_1_116501
- Lsat_1_v5_gn_1_32740
- Lsat_1_v5_gn_2_131500
- Lsat_1_v5_gn_2_41141
- Lsat_1_v5_gn_5_181100
- Lsat_1_v5_gn_4_171900
- Lsat_1_v5_gn_5_162901
- Lsat_1_v5_gn_2_41880
- Lsat_1_v5_gn_3_105561
- Lsat_1_v5_gn_8_109701
- Lsat_1_v5_gn_3_126500
- Lsat_1_v5_gn_4_39661

Cellular respiration > oxidative phosphorylation > NADH dehydrogenase complex > non-core modules > carbonic anhydrase component (gamma-CA) (2):
Lsat_1_v5_gn_5_27781, Lsat_1_v5_gn_3_76001

Cellular respiration > oxidative phosphorylation > NADH dehydrogenase complex > non-core modules > component CAL (1):
- Lsat_1_v5_gn_4_81500

Cellular respiration > oxidative phosphorylation > NADH dehydrogenase complex > non-core modules > beta subcomplex (11):
Lsat_1_v5_gn_3_44180, Lsat_1_v5_gn_9_27580, Lsat_1_v5_gn_6_2981, Lsat_1_v5_gn_8_144301, Lsat_1_v5_gn_7_59680, Lsat_1_v5_gn_5_36641, Lsat_1_v5_gn_9_124880, Lsat_1_v5_gn_5_163881, Lsat_1_v5_gn_9_83180, Lsat_1_v5_gn_5_8041, Lsat_1_v5_gn_8_133721

Cellular respiration > oxidative phosphorylation > NADH dehydrogenase complex > non-core modules > component NduFS4 (4):
Lsat_1_v5_gn_4_161521, Lsat_1_v5_gn_3_53440, Lsat_1_v5_gn_9_75781, Lsat_1_v5_gn_5_11240

Cellular respiration > oxidative phosphorylation > NADH dehydrogenase complex > non-core modules > component NduFS5 (1):
- Lsat_1_v5_gn_3_24761

Cellular respiration > oxidative phosphorylation > NADH dehydrogenase complex > non-core modules > component NduFS6 (1):
- Lsat_1_v5_gn_9_47480

Cellular respiration > oxidative phosphorylation > NADH dehydrogenase complex > non-core modules > component NDUFC1 (1):
- Lsat_1_v5_gn_8_8281

Cellular respiration > oxidative phosphorylation > NADH dehydrogenase complex > non-core modules > component NDUFC2 (1):
- Lsat_1_v5_gn_2_59701

Cellular respiration > oxidative phosphorylation > NADH dehydrogenase complex > non-core modules > component P1 (1):
Lsat_1_v5_gn_7_95720

Cellular respiration > oxidative phosphorylation > NADH dehydrogenase complex > non-core modules > component P2 (2):
- Lsat_1_v5_gn_6_38900
- Lsat_1_v5_gn_2_59421
